MapMan bin: Nucleotide metabolism > deoxynucleotides > catabolism > deoxyuridine triphosphatase (DUT)
Species: Lupinus albus
Database: MapMan bin assignment (PLAZA 5.0)
Identifier: 6.3.3.2
Parent bin: Nucleotide metabolism > deoxynucleotides > catabolism

Genes assigned to this bin (2):
- Lalb_Chr10g0103901
- Lalb_Chr17g0345751
